Cyanoamino acid metabolism - Mycoplasma aquilae
KEGG pathway maql00460
Organism: Mycoplasma aquilae (Prokaryotes > Bacteria > Mycoplasmatota > Mycoplasma)
Projected from a reference pathway through KEGG orthologs, so not all of it need apply to this organism.
Only part of this genome's gene assignments is listed here.
Class: Metabolism > Metabolism of other amino acids

[Reactions]
L-Aspartate => L-Asparagine. ATP + L-Aspartate + Ammonia <=> AMP + Diphosphate + L-Asparagine (R00483, EC 6.3.1.1). Catalysed by aspartate--ammonia ligase: asnA (ACM0IS_02915).
Glycine <=> L-Serine. 5,10-Methylenetetrahydrofolate + Glycine + H2O <=> Tetrahydrofolate + L-Serine (R00945, EC 2.1.2.1). Catalysed by glycine hydroxymethyltransferase: glyA (ACM0IS_01750).
